MapMan bin: Cell wall organisation > hemicellulose > arabinogalactan > biosynthesis
Species: Trochodendron aralioides
Database: MapMan bin assignment (PLAZA 5.0)
Identifier: 21.2.5.1
Parent bin: Cell wall organisation > hemicellulose > arabinogalactan
Child terms with annotated genes: Cell wall organisation > hemicellulose > arabinogalactan > biosynthesis > beta-1,3-galactosyltransferase (11); Cell wall organisation > hemicellulose > arabinogalactan > biosynthesis > beta-1,6-galactosyltransferase (3); Cell wall organisation > hemicellulose > arabinogalactan > biosynthesis > beta-1,6-glucuronosyltransferase (5); Cell wall organisation > hemicellulose > arabinogalactan > biosynthesis > beta-1,3-arabinofuranosyltransferase (RAY) (1)

Cell wall organisation > hemicellulose > arabinogalactan > biosynthesis > beta-1,3-galactosyltransferase (11):
TAR375G0549 TAR376G1101 TAR381G0175 TAR624G0465 TAR626G0009 TAR627G0270 TAR627G0939 TAR628G1044 TAR629G2203 TAR629G3236 TAR636G0730

Cell wall organisation > hemicellulose > arabinogalactan > biosynthesis > beta-1,6-galactosyltransferase (3):
TAR369G0447 TAR369G0931 TAR623G1689

Cell wall organisation > hemicellulose > arabinogalactan > biosynthesis > beta-1,6-glucuronosyltransferase (5):
TAR622G0725, TAR371G0807, TAR640G0006, TAR633G2090, TAR374G0099

Cell wall organisation > hemicellulose > arabinogalactan > biosynthesis > beta-1,3-arabinofuranosyltransferase (RAY) (1):
TAR374G0333
